# PEQU_25843 targets (part 1 of 3)

Organism: Phalaenopsis equestris
Source: PlantRegMap

Genes with the motif in their promoter (5181):
PEQU_00002 PEQU_00004 PEQU_00005 PEQU_00011 PEQU_00012 PEQU_00023 PEQU_00025 PEQU_00030 PEQU_00032 PEQU_00033 PEQU_00061 PEQU_00062 PEQU_00063 PEQU_00068 PEQU_00089 PEQU_00102 PEQU_00105 PEQU_00118 PEQU_00148 PEQU_00149 PEQU_00151 PEQU_00165 PEQU_00167 PEQU_00172 PEQU_00189
PEQU_00192 PEQU_00203 PEQU_00208 PEQU_00212 PEQU_00218 PEQU_00221 PEQU_00223 PEQU_00225 PEQU_00230 PEQU_00232 PEQU_00233 PEQU_00243 PEQU_00244 PEQU_00262 PEQU_00263 PEQU_00270 PEQU_00285 PEQU_00289 PEQU_00291 PEQU_00296 PEQU_00302 PEQU_00304 PEQU_00309 PEQU_00323 PEQU_00329
PEQU_00331 PEQU_00346 PEQU_00367 PEQU_00371 PEQU_00373 PEQU_00374 PEQU_00375 PEQU_00404 PEQU_00406 PEQU_00407 PEQU_00418 PEQU_00424 PEQU_00441 PEQU_00446 PEQU_00454 PEQU_00455 PEQU_00462 PEQU_00467 PEQU_00493 PEQU_00498 PEQU_00504 PEQU_00507 PEQU_00518 PEQU_00536 PEQU_00539
PEQU_00540 PEQU_00543 PEQU_00545 PEQU_00548 PEQU_00551 PEQU_00556 PEQU_00564 PEQU_00570 PEQU_00575 PEQU_00578 PEQU_00587 PEQU_00588 PEQU_00597 PEQU_00605 PEQU_00618 PEQU_00684 PEQU_00690 PEQU_00705 PEQU_00709 PEQU_00718 PEQU_00720 PEQU_00736 PEQU_00740 PEQU_00741 PEQU_00753
PEQU_00767 PEQU_00783 PEQU_00784 PEQU_00789 PEQU_00791 PEQU_00798 PEQU_00800 PEQU_00801 PEQU_00808 PEQU_00809 PEQU_00815 PEQU_00822 PEQU_00827 PEQU_00834 PEQU_00835 PEQU_00836 PEQU_00845 PEQU_00846 PEQU_00851 PEQU_00861 PEQU_00863 PEQU_00869 PEQU_00870 PEQU_00875 PEQU_00877
PEQU_00883 PEQU_00884 PEQU_00889 PEQU_00892 PEQU_00895 PEQU_00908 PEQU_00919 PEQU_00923 PEQU_00931 PEQU_00935 PEQU_00949 PEQU_00962 PEQU_00964 PEQU_00965 PEQU_00970 PEQU_00971 PEQU_00973 PEQU_00980 PEQU_00988 PEQU_00989 PEQU_01002 PEQU_01011 PEQU_01013 PEQU_01018 PEQU_01043
PEQU_01049 PEQU_01055 PEQU_01058 PEQU_01070 PEQU_01071 PEQU_01072 PEQU_01087 PEQU_01102 PEQU_01108 PEQU_01147 PEQU_01181 PEQU_01182 PEQU_01196 PEQU_01197 PEQU_01202 PEQU_01204 PEQU_01211 PEQU_01212 PEQU_01214 PEQU_01235 PEQU_01238 PEQU_01240 PEQU_01250 PEQU_01254 PEQU_01259
PEQU_01262 PEQU_01268 PEQU_01270 PEQU_01293 PEQU_01306 PEQU_01320 PEQU_01323 PEQU_01338 PEQU_01358 PEQU_01361 PEQU_01373 PEQU_01379 PEQU_01391 PEQU_01393 PEQU_01397 PEQU_01407 PEQU_01418 PEQU_01427 PEQU_01428 PEQU_01441 PEQU_01445 PEQU_01448 PEQU_01450 PEQU_01456 PEQU_01459
PEQU_01461 PEQU_01462 PEQU_01467 PEQU_01469 PEQU_01488 PEQU_01496 PEQU_01497 PEQU_01498 PEQU_01499 PEQU_01514 PEQU_01522 PEQU_01527 PEQU_01528 PEQU_01532 PEQU_01537 PEQU_01552 PEQU_01553 PEQU_01554 PEQU_01559 PEQU_01569 PEQU_01582 PEQU_01583 PEQU_01586 PEQU_01591 PEQU_01604
PEQU_01616 PEQU_01621 PEQU_01626 PEQU_01652 PEQU_01656 PEQU_01657 PEQU_01658 PEQU_01663 PEQU_01674 PEQU_01676 PEQU_01680 PEQU_01694 PEQU_01697 PEQU_01708 PEQU_01709 PEQU_01721 PEQU_01737 PEQU_01740 PEQU_01744 PEQU_01745 PEQU_01756 PEQU_01764 PEQU_01780 PEQU_01782 PEQU_01792
PEQU_01797 PEQU_01803 PEQU_01806 PEQU_01815 PEQU_01831 PEQU_01837 PEQU_01838 PEQU_01842 PEQU_01853 PEQU_01855 PEQU_01874 PEQU_01877 PEQU_01879 PEQU_01883 PEQU_01885 PEQU_01886 PEQU_01889 PEQU_01895 PEQU_01913 PEQU_01925 PEQU_01935 PEQU_01941 PEQU_01944 PEQU_01948 PEQU_01956
PEQU_01959 PEQU_01985 PEQU_01992 PEQU_01993 PEQU_01996 PEQU_02021 PEQU_02025 PEQU_02027 PEQU_02033 PEQU_02055 PEQU_02061 PEQU_02072 PEQU_02077 PEQU_02091 PEQU_02099 PEQU_02102 PEQU_02104 PEQU_02123 PEQU_02132 PEQU_02135 PEQU_02151 PEQU_02178 PEQU_02221 PEQU_02224 PEQU_02244
PEQU_02255 PEQU_02259 PEQU_02260 PEQU_02261 PEQU_02262 PEQU_02267 PEQU_02282 PEQU_02290 PEQU_02294 PEQU_02298 PEQU_02306 PEQU_02308 PEQU_02314 PEQU_02315 PEQU_02330 PEQU_02339 PEQU_02341 PEQU_02344 PEQU_02345 PEQU_02349 PEQU_02354 PEQU_02355 PEQU_02408 PEQU_02419 PEQU_02427
PEQU_02431 PEQU_02435 PEQU_02442 PEQU_02449 PEQU_02450 PEQU_02452 PEQU_02458 PEQU_02459 PEQU_02461 PEQU_02467 PEQU_02470 PEQU_02502 PEQU_02507 PEQU_02509 PEQU_02519 PEQU_02532 PEQU_02536 PEQU_02538 PEQU_02540 PEQU_02549 PEQU_02560 PEQU_02563 PEQU_02567 PEQU_02596 PEQU_02603
PEQU_02608 PEQU_02614 PEQU_02616 PEQU_02617 PEQU_02618 PEQU_02619 PEQU_02641 PEQU_02644 PEQU_02657 PEQU_02658 PEQU_02690 PEQU_02708 PEQU_02714 PEQU_02729 PEQU_02730 PEQU_02735 PEQU_02746 PEQU_02749 PEQU_02753 PEQU_02754 PEQU_02766 PEQU_02768 PEQU_02771 PEQU_02774 PEQU_02775
PEQU_02779 PEQU_02787 PEQU_02796 PEQU_02797 PEQU_02798 PEQU_02811 PEQU_02812 PEQU_02815 PEQU_02820 PEQU_02822 PEQU_02831 PEQU_02840 PEQU_02841 PEQU_02865 PEQU_02873 PEQU_02880 PEQU_02884 PEQU_02887 PEQU_02888 PEQU_02896 PEQU_02900 PEQU_02901 PEQU_02912 PEQU_02927 PEQU_02930
PEQU_02939 PEQU_02942 PEQU_02984 PEQU_02985 PEQU_02988 PEQU_02989 PEQU_02993 PEQU_02994 PEQU_02996 PEQU_02997 PEQU_02998 PEQU_03008 PEQU_03020 PEQU_03022 PEQU_03023 PEQU_03042 PEQU_03046 PEQU_03055 PEQU_03059 PEQU_03060 PEQU_03081 PEQU_03082 PEQU_03095 PEQU_03096 PEQU_03097
PEQU_03106 PEQU_03107 PEQU_03124 PEQU_03131 PEQU_03141 PEQU_03144 PEQU_03153 PEQU_03154 PEQU_03158 PEQU_03161 PEQU_03163 PEQU_03164 PEQU_03171 PEQU_03184 PEQU_03190 PEQU_03195 PEQU_03206 PEQU_03214 PEQU_03221 PEQU_03227 PEQU_03228 PEQU_03229 PEQU_03230 PEQU_03235 PEQU_03248
PEQU_03249 PEQU_03258 PEQU_03259 PEQU_03297 PEQU_03298 PEQU_03310 PEQU_03314 PEQU_03318 PEQU_03325 PEQU_03326 PEQU_03328 PEQU_03331 PEQU_03344 PEQU_03358 PEQU_03374 PEQU_03385 PEQU_03386 PEQU_03390 PEQU_03400 PEQU_03401 PEQU_03402 PEQU_03421 PEQU_03424 PEQU_03427 PEQU_03430
PEQU_03441 PEQU_03470 PEQU_03489 PEQU_03490 PEQU_03495 PEQU_03500 PEQU_03501 PEQU_03504 PEQU_03510 PEQU_03513 PEQU_03526 PEQU_03529 PEQU_03533 PEQU_03534 PEQU_03537 PEQU_03538 PEQU_03550 PEQU_03557 PEQU_03559 PEQU_03560 PEQU_03564 PEQU_03568 PEQU_03579 PEQU_03596 PEQU_03601
PEQU_03602 PEQU_03604 PEQU_03606 PEQU_03612 PEQU_03615 PEQU_03623 PEQU_03640 PEQU_03641 PEQU_03644 PEQU_03652 PEQU_03653 PEQU_03656 PEQU_03660 PEQU_03661 PEQU_03662 PEQU_03672 PEQU_03677 PEQU_03684 PEQU_03697 PEQU_03709 PEQU_03713 PEQU_03719 PEQU_03721 PEQU_03742 PEQU_03749
PEQU_03756 PEQU_03763 PEQU_03767 PEQU_03769 PEQU_03777 PEQU_03778 PEQU_03780 PEQU_03783 PEQU_03784 PEQU_03788 PEQU_03790 PEQU_03793 PEQU_03796 PEQU_03801 PEQU_03814 PEQU_03818 PEQU_03822 PEQU_03837 PEQU_03847 PEQU_03853 PEQU_03855 PEQU_03857 PEQU_03869 PEQU_03871 PEQU_03877
PEQU_03882 PEQU_03888 PEQU_03895 PEQU_03911 PEQU_03933 PEQU_03939 PEQU_03943 PEQU_03946 PEQU_03950 PEQU_03951 PEQU_03964 PEQU_03973 PEQU_03974 PEQU_03976 PEQU_03978 PEQU_03980 PEQU_03982 PEQU_03983 PEQU_04014 PEQU_04015 PEQU_04025 PEQU_04050 PEQU_04052 PEQU_04063 PEQU_04067
PEQU_04071 PEQU_04072 PEQU_04093 PEQU_04106 PEQU_04121 PEQU_04130 PEQU_04139 PEQU_04141 PEQU_04145 PEQU_04149 PEQU_04160 PEQU_04162 PEQU_04163 PEQU_04164 PEQU_04165 PEQU_04172 PEQU_04175 PEQU_04178 PEQU_04179 PEQU_04181 PEQU_04184 PEQU_04185 PEQU_04202 PEQU_04203 PEQU_04204
PEQU_04219 PEQU_04227 PEQU_04231 PEQU_04233 PEQU_04234 PEQU_04242 PEQU_04243 PEQU_04261 PEQU_04267 PEQU_04281 PEQU_04286 PEQU_04296 PEQU_04298 PEQU_04305 PEQU_04307 PEQU_04311 PEQU_04326 PEQU_04339 PEQU_04342 PEQU_04344 PEQU_04346 PEQU_04349 PEQU_04351 PEQU_04355 PEQU_04368
PEQU_04370 PEQU_04374 PEQU_04382 PEQU_04384 PEQU_04395 PEQU_04396 PEQU_04397 PEQU_04408 PEQU_04414 PEQU_04415 PEQU_04417 PEQU_04420 PEQU_04423 PEQU_04439 PEQU_04449 PEQU_04467 PEQU_04484 PEQU_04485 PEQU_04486 PEQU_04489 PEQU_04499 PEQU_04506 PEQU_04507 PEQU_04510 PEQU_04512
PEQU_04530 PEQU_04539 PEQU_04545 PEQU_04546 PEQU_04547 PEQU_04550 PEQU_04553 PEQU_04554 PEQU_04567 PEQU_04582 PEQU_04584 PEQU_04586 PEQU_04587 PEQU_04589 PEQU_04591 PEQU_04592 PEQU_04597 PEQU_04598 PEQU_04599 PEQU_04610 PEQU_04612 PEQU_04631 PEQU_04644 PEQU_04652 PEQU_04653
PEQU_04657 PEQU_04672 PEQU_04679 PEQU_04683 PEQU_04687 PEQU_04691 PEQU_04693 PEQU_04701 PEQU_04703 PEQU_04713 PEQU_04724 PEQU_04731 PEQU_04732 PEQU_04737 PEQU_04753 PEQU_04763 PEQU_04768 PEQU_04776 PEQU_04779 PEQU_04785 PEQU_04795 PEQU_04796 PEQU_04798 PEQU_04799 PEQU_04804
PEQU_04805 PEQU_04809 PEQU_04819 PEQU_04827 PEQU_04840 PEQU_04841 PEQU_04850 PEQU_04858 PEQU_04863 PEQU_04870 PEQU_04872 PEQU_04873 PEQU_04876 PEQU_04882 PEQU_04886 PEQU_04899 PEQU_04904 PEQU_04907 PEQU_04913 PEQU_04915 PEQU_04921 PEQU_04922 PEQU_04923 PEQU_04933 PEQU_04949
PEQU_04954 PEQU_04956 PEQU_04957 PEQU_04961 PEQU_04970 PEQU_04989 PEQU_04990 PEQU_04991 PEQU_04999 PEQU_05012 PEQU_05015 PEQU_05019 PEQU_05030 PEQU_05038 PEQU_05043 PEQU_05045 PEQU_05062 PEQU_05069 PEQU_05073 PEQU_05074 PEQU_05079 PEQU_05085 PEQU_05086 PEQU_05098 PEQU_05117
PEQU_05123 PEQU_05131 PEQU_05132 PEQU_05155 PEQU_05161 PEQU_05162 PEQU_05174 PEQU_05177 PEQU_05180 PEQU_05181 PEQU_05183 PEQU_05190 PEQU_05194 PEQU_05201 PEQU_05211 PEQU_05212 PEQU_05216 PEQU_05222 PEQU_05226 PEQU_05272 PEQU_05274 PEQU_05285 PEQU_05286 PEQU_05287 PEQU_05294
PEQU_05295 PEQU_05302 PEQU_05319 PEQU_05325 PEQU_05330 PEQU_05336 PEQU_05337 PEQU_05351 PEQU_05353 PEQU_05354 PEQU_05355 PEQU_05356 PEQU_05361 PEQU_05371 PEQU_05372 PEQU_05389 PEQU_05390 PEQU_05398 PEQU_05399 PEQU_05407 PEQU_05408 PEQU_05415 PEQU_05423 PEQU_05425 PEQU_05429
PEQU_05432 PEQU_05433 PEQU_05434 PEQU_05435 PEQU_05446 PEQU_05447 PEQU_05480 PEQU_05483 PEQU_05493 PEQU_05499 PEQU_05504 PEQU_05505 PEQU_05520 PEQU_05522 PEQU_05523 PEQU_05532 PEQU_05533 PEQU_05547 PEQU_05549 PEQU_05551 PEQU_05552 PEQU_05554 PEQU_05558 PEQU_05560 PEQU_05562
PEQU_05564 PEQU_05565 PEQU_05571 PEQU_05573 PEQU_05584 PEQU_05585 PEQU_05586 PEQU_05587 PEQU_05591 PEQU_05598 PEQU_05602 PEQU_05605 PEQU_05607 PEQU_05611 PEQU_05612 PEQU_05613 PEQU_05614 PEQU_05622 PEQU_05628 PEQU_05639 PEQU_05642 PEQU_05647 PEQU_05649 PEQU_05658 PEQU_05660
PEQU_05661 PEQU_05662 PEQU_05665 PEQU_05674 PEQU_05675 PEQU_05677 PEQU_05678 PEQU_05681 PEQU_05686 PEQU_05688 PEQU_05699 PEQU_05704 PEQU_05717 PEQU_05723 PEQU_05747 PEQU_05751 PEQU_05768 PEQU_05778 PEQU_05785 PEQU_05788 PEQU_05794 PEQU_05796 PEQU_05798 PEQU_05802 PEQU_05804
PEQU_05811 PEQU_05814 PEQU_05835 PEQU_05836 PEQU_05840 PEQU_05844 PEQU_05846 PEQU_05852 PEQU_05869 PEQU_05870 PEQU_05872 PEQU_05876 PEQU_05877 PEQU_05885 PEQU_05891 PEQU_05896 PEQU_05928 PEQU_05932 PEQU_05938 PEQU_05947 PEQU_05953 PEQU_05958 PEQU_05961 PEQU_05978 PEQU_05992
PEQU_06010 PEQU_06011 PEQU_06013 PEQU_06014 PEQU_06026 PEQU_06032 PEQU_06033 PEQU_06035 PEQU_06046 PEQU_06054 PEQU_06067 PEQU_06068 PEQU_06081 PEQU_06086 PEQU_06090 PEQU_06093 PEQU_06101 PEQU_06110 PEQU_06120 PEQU_06124 PEQU_06125 PEQU_06141 PEQU_06148 PEQU_06158 PEQU_06169
PEQU_06188 PEQU_06189 PEQU_06193 PEQU_06198 PEQU_06205 PEQU_06206 PEQU_06223 PEQU_06227 PEQU_06229 PEQU_06239 PEQU_06240 PEQU_06241 PEQU_06246 PEQU_06259 PEQU_06260 PEQU_06263 PEQU_06271 PEQU_06275 PEQU_06280 PEQU_06289 PEQU_06290 PEQU_06291 PEQU_06296 PEQU_06300 PEQU_06307
PEQU_06309 PEQU_06313 PEQU_06318 PEQU_06320 PEQU_06326 PEQU_06327 PEQU_06330 PEQU_06339 PEQU_06342 PEQU_06357 PEQU_06361 PEQU_06364 PEQU_06371 PEQU_06391 PEQU_06394 PEQU_06395 PEQU_06396 PEQU_06404 PEQU_06406 PEQU_06408 PEQU_06426 PEQU_06429 PEQU_06453 PEQU_06454 PEQU_06456
PEQU_06457 PEQU_06474 PEQU_06475 PEQU_06478 PEQU_06479 PEQU_06480 PEQU_06493 PEQU_06498 PEQU_06512 PEQU_06531 PEQU_06538 PEQU_06554 PEQU_06565 PEQU_06570 PEQU_06571 PEQU_06576 PEQU_06578 PEQU_06580 PEQU_06598 PEQU_06600 PEQU_06607 PEQU_06617 PEQU_06619 PEQU_06622 PEQU_06637
PEQU_06644 PEQU_06650 PEQU_06679 PEQU_06680 PEQU_06683 PEQU_06686 PEQU_06690 PEQU_06691 PEQU_06701 PEQU_06710 PEQU_06711 PEQU_06716 PEQU_06718 PEQU_06735 PEQU_06741 PEQU_06744 PEQU_06753 PEQU_06755 PEQU_06767 PEQU_06769 PEQU_06786 PEQU_06789 PEQU_06801 PEQU_06802 PEQU_06803
PEQU_06807 PEQU_06812 PEQU_06813 PEQU_06815 PEQU_06828 PEQU_06837 PEQU_06847 PEQU_06849 PEQU_06851 PEQU_06859 PEQU_06861 PEQU_06868 PEQU_06869 PEQU_06876 PEQU_06877 PEQU_06881 PEQU_06887 PEQU_06892 PEQU_06902 PEQU_06904 PEQU_06905 PEQU_06910 PEQU_06911 PEQU_06920 PEQU_06921
PEQU_06939 PEQU_06940 PEQU_06941 PEQU_06946 PEQU_06950 PEQU_06970 PEQU_06976 PEQU_06991 PEQU_06998 PEQU_07013 PEQU_07020 PEQU_07027 PEQU_07028 PEQU_07029 PEQU_07030 PEQU_07032 PEQU_07046 PEQU_07048 PEQU_07052 PEQU_07053 PEQU_07056 PEQU_07064 PEQU_07080 PEQU_07085 PEQU_07086
PEQU_07090 PEQU_07091 PEQU_07095 PEQU_07098 PEQU_07099 PEQU_07108 PEQU_07109 PEQU_07110 PEQU_07115 PEQU_07116 PEQU_07117 PEQU_07121 PEQU_07137 PEQU_07146 PEQU_07165 PEQU_07169 PEQU_07202 PEQU_07203 PEQU_07204 PEQU_07205 PEQU_07207 PEQU_07220 PEQU_07221 PEQU_07243 PEQU_07255
PEQU_07261 PEQU_07271 PEQU_07277 PEQU_07278 PEQU_07280 PEQU_07288 PEQU_07293 PEQU_07295 PEQU_07299 PEQU_07301 PEQU_07316 PEQU_07318 PEQU_07322 PEQU_07324 PEQU_07327 PEQU_07332 PEQU_07335 PEQU_07337 PEQU_07347 PEQU_07355 PEQU_07358 PEQU_07360 PEQU_07374 PEQU_07376 PEQU_07385
PEQU_07393 PEQU_07395 PEQU_07396 PEQU_07399 PEQU_07408 PEQU_07415 PEQU_07420 PEQU_07424 PEQU_07426 PEQU_07428 PEQU_07430 PEQU_07438 PEQU_07440 PEQU_07444 PEQU_07446 PEQU_07449 PEQU_07453 PEQU_07454 PEQU_07458 PEQU_07459 PEQU_07460 PEQU_07464 PEQU_07471 PEQU_07474 PEQU_07485
PEQU_07486 PEQU_07490 PEQU_07491 PEQU_07498 PEQU_07510 PEQU_07516 PEQU_07525 PEQU_07526 PEQU_07529 PEQU_07536 PEQU_07547 PEQU_07549 PEQU_07555 PEQU_07556 PEQU_07565 PEQU_07566 PEQU_07568 PEQU_07576 PEQU_07581 PEQU_07585 PEQU_07587 PEQU_07596 PEQU_07600 PEQU_07608 PEQU_07611
PEQU_07616 PEQU_07618 PEQU_07620 PEQU_07622 PEQU_07628 PEQU_07636 PEQU_07640 PEQU_07642 PEQU_07654 PEQU_07655 PEQU_07664 PEQU_07673 PEQU_07675 PEQU_07681 PEQU_07689 PEQU_07693 PEQU_07695 PEQU_07697 PEQU_07701 PEQU_07703 PEQU_07710 PEQU_07711 PEQU_07712 PEQU_07717 PEQU_07725
PEQU_07729 PEQU_07731 PEQU_07734 PEQU_07744 PEQU_07755 PEQU_07765 PEQU_07771 PEQU_07773 PEQU_07776 PEQU_07781 PEQU_07787 PEQU_07788 PEQU_07790 PEQU_07791 PEQU_07798 PEQU_07800 PEQU_07802 PEQU_07805 PEQU_07818 PEQU_07819 PEQU_07822 PEQU_07824 PEQU_07828 PEQU_07835 PEQU_07862
PEQU_07863 PEQU_07879 PEQU_07880 PEQU_07881 PEQU_07886 PEQU_07889 PEQU_07892 PEQU_07904 PEQU_07909 PEQU_07919 PEQU_07920 PEQU_07923 PEQU_07932 PEQU_07939 PEQU_07941 PEQU_07943 PEQU_07961 PEQU_07970 PEQU_07972 PEQU_07976 PEQU_07980 PEQU_07981 PEQU_07988 PEQU_07995 PEQU_08006
PEQU_08013 PEQU_08018 PEQU_08024 PEQU_08026 PEQU_08032 PEQU_08039 PEQU_08059 PEQU_08083 PEQU_08084 PEQU_08092 PEQU_08093 PEQU_08101 PEQU_08108 PEQU_08121 PEQU_08122 PEQU_08125 PEQU_08126 PEQU_08128 PEQU_08129 PEQU_08132 PEQU_08147 PEQU_08148 PEQU_08168 PEQU_08172 PEQU_08174
PEQU_08176 PEQU_08182 PEQU_08184 PEQU_08185 PEQU_08192 PEQU_08194 PEQU_08195 PEQU_08209 PEQU_08212 PEQU_08213 PEQU_08223 PEQU_08228 PEQU_08239 PEQU_08245 PEQU_08263 PEQU_08276 PEQU_08280 PEQU_08297 PEQU_08300 PEQU_08304 PEQU_08305 PEQU_08311 PEQU_08318 PEQU_08324 PEQU_08325
PEQU_08327 PEQU_08330 PEQU_08332 PEQU_08340 PEQU_08354 PEQU_08363 PEQU_08365 PEQU_08367 PEQU_08383 PEQU_08388 PEQU_08392 PEQU_08395 PEQU_08397 PEQU_08405 PEQU_08413 PEQU_08417 PEQU_08419 PEQU_08420 PEQU_08427 PEQU_08440 PEQU_08445 PEQU_08450 PEQU_08453 PEQU_08459 PEQU_08461
PEQU_08464 PEQU_08467 PEQU_08469 PEQU_08474 PEQU_08480 PEQU_08495 PEQU_08500 PEQU_08503 PEQU_08512 PEQU_08532 PEQU_08534 PEQU_08549 PEQU_08556 PEQU_08559 PEQU_08564 PEQU_08574 PEQU_08577 PEQU_08578 PEQU_08582 PEQU_08586 PEQU_08587 PEQU_08595 PEQU_08596 PEQU_08600 PEQU_08607
PEQU_08610 PEQU_08613 PEQU_08614 PEQU_08617 PEQU_08619 PEQU_08621 PEQU_08625 PEQU_08626 PEQU_08628 PEQU_08635 PEQU_08637 PEQU_08654 PEQU_08655 PEQU_08665 PEQU_08670 PEQU_08677 PEQU_08678 PEQU_08680 PEQU_08685 PEQU_08687 PEQU_08689 PEQU_08691 PEQU_08702 PEQU_08703 PEQU_08708
PEQU_08714 PEQU_08716 PEQU_08720 PEQU_08723 PEQU_08724 PEQU_08730 PEQU_08731 PEQU_08746 PEQU_08749 PEQU_08750 PEQU_08753 PEQU_08754 PEQU_08762 PEQU_08767 PEQU_08775 PEQU_08781 PEQU_08788 PEQU_08797 PEQU_08832 PEQU_08845 PEQU_08848 PEQU_08851 PEQU_08853 PEQU_08856 PEQU_08857
PEQU_08873 PEQU_08874 PEQU_08887 PEQU_08890 PEQU_08893 PEQU_08936 PEQU_08958 PEQU_08959 PEQU_08965 PEQU_08970 PEQU_08982 PEQU_08985 PEQU_09005 PEQU_09006 PEQU_09008 PEQU_09019 PEQU_09021 PEQU_09022 PEQU_09023 PEQU_09027 PEQU_09044 PEQU_09046 PEQU_09048 PEQU_09050 PEQU_09064
PEQU_09067 PEQU_09069 PEQU_09082 PEQU_09085 PEQU_09100 PEQU_09104 PEQU_09108 PEQU_09111 PEQU_09114 PEQU_09140 PEQU_09146 PEQU_09156 PEQU_09157 PEQU_09164 PEQU_09165 PEQU_09170 PEQU_09174 PEQU_09187 PEQU_09196 PEQU_09204 PEQU_09209 PEQU_09210 PEQU_09213 PEQU_09215 PEQU_09216
PEQU_09217 PEQU_09220 PEQU_09241 PEQU_09249 PEQU_09273 PEQU_09276 PEQU_09279 PEQU_09284 PEQU_09290 PEQU_09295 PEQU_09296 PEQU_09303 PEQU_09317 PEQU_09321 PEQU_09325 PEQU_09354 PEQU_09361 PEQU_09362 PEQU_09376 PEQU_09377 PEQU_09400 PEQU_09404 PEQU_09410 PEQU_09419 PEQU_09430
PEQU_09440 PEQU_09447 PEQU_09448 PEQU_09454 PEQU_09496 PEQU_09498 PEQU_09502 PEQU_09504 PEQU_09505 PEQU_09508 PEQU_09517 PEQU_09520 PEQU_09532 PEQU_09544 PEQU_09547 PEQU_09559 PEQU_09564 PEQU_09565 PEQU_09566 PEQU_09571 PEQU_09584 PEQU_09597 PEQU_09598 PEQU_09599 PEQU_09606
PEQU_09608 PEQU_09609 PEQU_09611 PEQU_09615 PEQU_09619 PEQU_09621 PEQU_09624 PEQU_09626 PEQU_09627 PEQU_09629 PEQU_09632 PEQU_09636 PEQU_09637 PEQU_09643 PEQU_09644 PEQU_09645 PEQU_09661 PEQU_09666 PEQU_09671 PEQU_09680 PEQU_09695 PEQU_09696 PEQU_09701 PEQU_09704 PEQU_09731
PEQU_09732 PEQU_09740 PEQU_09741 PEQU_09745 PEQU_09746 PEQU_09749 PEQU_09750 PEQU_09753 PEQU_09757 PEQU_09764 PEQU_09766 PEQU_09786 PEQU_09787 PEQU_09790 PEQU_09791 PEQU_09797 PEQU_09803 PEQU_09805 PEQU_09806 PEQU_09812 PEQU_09822 PEQU_09825 PEQU_09837 PEQU_09838 PEQU_09871
PEQU_09877 PEQU_09880 PEQU_09881 PEQU_09896 PEQU_09897 PEQU_09902 PEQU_09908 PEQU_09926 PEQU_09928 PEQU_09933 PEQU_09942 PEQU_09960 PEQU_09963 PEQU_09965 PEQU_09966 PEQU_09992 PEQU_09993 PEQU_10010 PEQU_10031 PEQU_10040 PEQU_10052 PEQU_10053 PEQU_10063 PEQU_10070 PEQU_10083
PEQU_10089 PEQU_10092 PEQU_10095 PEQU_10097 PEQU_10105 PEQU_10109 PEQU_10110 PEQU_10118 PEQU_10120 PEQU_10128 PEQU_10136 PEQU_10139 PEQU_10150 PEQU_10153 PEQU_10156 PEQU_10157 PEQU_10162 PEQU_10173 PEQU_10176 PEQU_10179 PEQU_10180 PEQU_10185 PEQU_10197 PEQU_10198 PEQU_10205
PEQU_10207 PEQU_10210 PEQU_10212 PEQU_10222 PEQU_10229 PEQU_10237 PEQU_10238 PEQU_10250 PEQU_10251 PEQU_10252 PEQU_10260 PEQU_10279 PEQU_10286 PEQU_10288 PEQU_10293 PEQU_10305 PEQU_10308 PEQU_10316 PEQU_10336 PEQU_10341 PEQU_10346 PEQU_10347 PEQU_10350 PEQU_10364 PEQU_10370
PEQU_10381 PEQU_10389 PEQU_10394 PEQU_10401 PEQU_10413 PEQU_10414 PEQU_10423 PEQU_10427 PEQU_10428 PEQU_10439 PEQU_10444 PEQU_10446 PEQU_10447 PEQU_10468 PEQU_10473 PEQU_10477 PEQU_10488 PEQU_10495 PEQU_10500 PEQU_10511 PEQU_10520 PEQU_10528 PEQU_10529 PEQU_10530 PEQU_10531
PEQU_10536 PEQU_10538 PEQU_10539 PEQU_10543 PEQU_10544 PEQU_10553 PEQU_10573 PEQU_10574 PEQU_10579 PEQU_10580 PEQU_10581 PEQU_10583 PEQU_10589 PEQU_10602 PEQU_10611 PEQU_10615 PEQU_10627 PEQU_10630 PEQU_10632 PEQU_10641 PEQU_10646 PEQU_10653 PEQU_10674 PEQU_10681 PEQU_10684
PEQU_10699 PEQU_10706 PEQU_10716 PEQU_10725 PEQU_10732 PEQU_10741 PEQU_10745 PEQU_10751 PEQU_10752 PEQU_10753 PEQU_10760 PEQU_10766 PEQU_10770 PEQU_10781 PEQU_10790 PEQU_10805 PEQU_10808 PEQU_10813 PEQU_10825 PEQU_10840 PEQU_10855 PEQU_10856 PEQU_10857 PEQU_10858 PEQU_10859
PEQU_10875 PEQU_10887 PEQU_10888 PEQU_10904 PEQU_10907 PEQU_10910 PEQU_10916 PEQU_10936 PEQU_10941 PEQU_10948 PEQU_10964 PEQU_10969 PEQU_10978 PEQU_10983 PEQU_11000 PEQU_11031 PEQU_11036 PEQU_11039 PEQU_11045 PEQU_11089 PEQU_11095 PEQU_11108 PEQU_11113 PEQU_11119 PEQU_11126
